One subsystem of AGORA2 Enterobacter cloacae ERR2221157, a genome-scale metabolic model of Enterobacter cloacae ERR2221157, version 2.01: 28 reactions and 31 genes.

reaction | equation | compartment | EC | gene rule | PMID
Deoxyribokinase | ATP + 2-deoxy-D-ribose → 2-deoxy-D-ribose 5-phosphate(2-) + ADP + proton | cytosol | 2.7.1.15 | ERR2221157.contigs.RAST.CDS.1186 | -
2-Deoxy-D-ribose-5-phosphate acetaldehyde-lyase | 2-deoxy-D-ribose 5-phosphate(2-) ⇌ Acetaldehyde + Glyceraldehyde 3-phosphate | cytosol | 4.1.2.4 | ERR2221157.contigs.RAST.CDS.970 | -
Transaldolase | Glyceraldehyde 3-phosphate + Sedoheptulose 7-phosphate ⇌ D-Erythrose 4-phosphate + D-Fructose 6-phosphate | cytosol | 2.2.1.2 | ERR2221157.contigs.RAST.CDS.310 or ERR2221157.contigs.RAST.CDS.1008 or ERR2221157.contigs.RAST.CDS.2277 or ERR2221157.contigs.RAST.CDS.3223 | -
Sedoheptulose 1,7-bisphosphate D-glyceraldehyde-3-phosphate-lyase | Sedoheptulose 1,7-bisphosphate ⇌ Dihydroxyacetone phosphate + D-Erythrose 4-phosphate | cytosol | 4.1.2.13 | ERR2221157.contigs.RAST.CDS.2882 or ERR2221157.contigs.RAST.CDS.1774 | -
Transketolase | D-Erythrose 4-phosphate + D-xylulose 5-phosphate(2-) ⇌ D-Fructose 6-phosphate + Glyceraldehyde 3-phosphate | cytosol | 2.2.1.1 | (ERR2221157.contigs.RAST.CDS.2879 or ERR2221157.contigs.RAST.CDS.2276) or (ERR2221157.contigs.RAST.CDS.2370 or ERR2221157.contigs.RAST.CDS.1672) or (ERR2221157.contigs.RAST.CDS.1671 or ERR2221157.contigs.RAST.CDS.2369) | -
Transketolase | alpha-D-Ribose 5-phosphate + D-xylulose 5-phosphate(2-) ⇌ Glyceraldehyde 3-phosphate + Sedoheptulose 7-phosphate | cytosol | 2.2.1.1 | (ERR2221157.contigs.RAST.CDS.2276 or ERR2221157.contigs.RAST.CDS.2879) or (ERR2221157.contigs.RAST.CDS.2370 or ERR2221157.contigs.RAST.CDS.1672) or (ERR2221157.contigs.RAST.CDS.2369 or ERR2221157.contigs.RAST.CDS.1671) | -
ATPSedoheptulose 7-phosphate 1-phosphotransferase | ATP + Sedoheptulose 7-phosphate → ADP + proton + Sedoheptulose 1,7-bisphosphate | cytosol | 2.7.1.11 | ERR2221157.contigs.RAST.CDS.283 | -
2-Deoxy-D-Ribose 1-Phosphate 1, 5-Phosphomutase Ec:5.4.2.7 | 2-Deoxy-D-ribose 1-phosphate ⇌ 2-deoxy-D-ribose 5-phosphate(2-) | cytosol | 5.4.2.7 | ERR2221157.contigs.RAST.CDS.972 | -
beta-D-Glucose-6-phosphateNADP+ 1-oxoreductase | beta-D-glucose 6-phosphate + Nicotinamide adenine dinucleotide phosphate ⇌ 6-phospho-D-glucono-1,5-lactone + proton + Nicotinamide adenine dinucleotide phosphate - reduced | cytosol | 1.1.1.49 | ERR2221157.contigs.RAST.CDS.3933 | -
6-Phosphogluconolactonase | 6-phospho-D-glucono-1,5-lactone + Water → 6-Phospho-D-gluconate + proton | cytosol | 3.1.1.31 | ERR2221157.contigs.RAST.CDS.3295 | -
6-phosphogluconate dehydratase | 6-Phospho-D-gluconate → 2-Dehydro-3-deoxy-D-gluconate 6-phosphate + Water | cytosol | 4.2.1.12 | ERR2221157.contigs.RAST.CDS.3934 | -
2-dehydro-3-deoxy-phosphogluconate aldolase | 2-Dehydro-3-deoxy-D-gluconate 6-phosphate → Glyceraldehyde 3-phosphate + Pyruvate | cytosol | 4.1.2.14 | - | -
Phosphogluconate Dehydrogenase | 6-Phospho-D-gluconate + Nicotinamide adenine dinucleotide phosphate → Carbon dioxide + Nicotinamide adenine dinucleotide phosphate - reduced + D-ribulose 5-phosphate(2-) | cytosol | 1.1.1.351, 1.1.1.44 | ERR2221157.contigs.RAST.CDS.1832 | -
Ribulose 5-Phosphate 3-Epimerase | D-ribulose 5-phosphate(2-) ⇌ D-xylulose 5-phosphate(2-) | cytosol | 5.1.3.1 | ERR2221157.contigs.RAST.CDS.659 | -
Ribose-5-Phosphate Isomerase | alpha-D-Ribose 5-phosphate ⇌ D-ribulose 5-phosphate(2-) | cytosol | 5.3.1.6 | ERR2221157.contigs.RAST.CDS.2887 or ERR2221157.contigs.RAST.CDS.1878 | -
phosphogluconate dehydrogenase, NAD-dependent | 6-Phospho-D-gluconate + Nicotinamide adenine dinucleotide → Carbon dioxide + Nicotinamide adenine dinucleotide - reduced + D-ribulose 5-phosphate(2-) | cytosol | - | ERR2221157.contigs.RAST.CDS.1832 | -
glucose 6-phosphate dehydrogenase | D-Glucose 6-phosphate + Nicotinamide adenine dinucleotide phosphate → 6-phospho-D-glucono-1,5-lactone + proton + Nicotinamide adenine dinucleotide phosphate - reduced | cytosol | - | ERR2221157.contigs.RAST.CDS.3933 | -
Glucose dehydrogenase (ubiquinone-8 as acceptor), periplasmatic | D-glucose [periplasm] + Water [periplasm] + Ubiquinone-8 [cytosol] → D-gluconate [periplasm] + proton [periplasm] + Ubiquinol-8 [cytosol] | several | - | - | -
beta-D-Glucose:NAD+ 1-oxoreductase | beta D-glucose + Nicotinamide adenine dinucleotide ⇌ Gluconolactone + proton + Nicotinamide adenine dinucleotide - reduced | cytosol | 1.1.1.47 | ERR2221157.contigs.RAST.CDS.4513 | -
D-Glucono-1,5-lactone lactonohydrolase | Gluconolactone + Water ⇌ D-gluconate + proton | cytosol | 3.1.1.17 | ERR2221157.contigs.RAST.CDS.3731 | -
gluconokinase | ATP + D-gluconate → 6-Phospho-D-gluconate + ADP + proton | cytosol | 2.7.1.12 | ERR2221157.contigs.RAST.CDS.616 or ERR2221157.contigs.RAST.CDS.414 or ERR2221157.contigs.RAST.CDS.413 | -
beta-D-Glucose:NADP+ 1-oxoreductase | beta D-glucose + Nicotinamide adenine dinucleotide phosphate ⇌ Gluconolactone + proton + Nicotinamide adenine dinucleotide phosphate - reduced | cytosol | 1.1.1.47 | ERR2221157.contigs.RAST.CDS.4513 | -
Phosphopentomutase | alpha-D-Ribose 1-phosphate ⇌ alpha-D-Ribose 5-phosphate | cytosol | 5.4.2.-, 5.4.2.2, 5.4.2.7 | ERR2221157.contigs.RAST.CDS.972 | -
Phosphoribosylpyrophosphate Synthetase | ATP + alpha-D-Ribose 5-phosphate ⇌ AMP + proton + 5-Phospho-alpha-D-ribose 1-diphosphate | cytosol | 2.7.6.1 | ERR2221157.contigs.RAST.CDS.4046 | -
Ribokinase | ATP + D-ribose → ADP + proton + alpha-D-Ribose 5-phosphate | cytosol | 2.7.1.15 | ERR2221157.contigs.RAST.CDS.1186 | -
D-Ribulokinase | ATP + D-ribulose → ADP + proton + D-ribulose 5-phosphate(2-) | cytosol | 2.7.1.47 | ERR2221157.contigs.RAST.CDS.1051 | -
L-ribulokinase (L-ribulose) | ATP + L-Ribulose → ADP + proton + L-Ribulose 5-phosphate | cytosol | 2.7.1.16 | ERR2221157.contigs.RAST.CDS.1051 | -
Xylulokinase | ATP + D-xylulose → ADP + proton + D-xylulose 5-phosphate(2-) | cytosol | 2.7.1.17 | ERR2221157.contigs.RAST.CDS.1389 | -

Genes: ERR2221157.contigs.RAST.CDS.1186, ERR2221157.contigs.RAST.CDS.970, ERR2221157.contigs.RAST.CDS.3934, ERR2221157.contigs.RAST.CDS.2882, ERR2221157.contigs.RAST.CDS.1774, ERR2221157.contigs.RAST.CDS.3731, ERR2221157.contigs.RAST.CDS.3933, ERR2221157.contigs.RAST.CDS.1832, ERR2221157.contigs.RAST.CDS.616, ERR2221157.contigs.RAST.CDS.414, ERR2221157.contigs.RAST.CDS.413, ERR2221157.contigs.RAST.CDS.4513, ERR2221157.contigs.RAST.CDS.283, ERR2221157.contigs.RAST.CDS.3295, ERR2221157.contigs.RAST.CDS.972, ERR2221157.contigs.RAST.CDS.4046, ERR2221157.contigs.RAST.CDS.1051, ERR2221157.contigs.RAST.CDS.659, ERR2221157.contigs.RAST.CDS.2887, ERR2221157.contigs.RAST.CDS.1878, ERR2221157.contigs.RAST.CDS.310, ERR2221157.contigs.RAST.CDS.1008, ERR2221157.contigs.RAST.CDS.2277, ERR2221157.contigs.RAST.CDS.3223, ERR2221157.contigs.RAST.CDS.2276, ERR2221157.contigs.RAST.CDS.2879, ERR2221157.contigs.RAST.CDS.2370, ERR2221157.contigs.RAST.CDS.1672, ERR2221157.contigs.RAST.CDS.2369, ERR2221157.contigs.RAST.CDS.1671, ERR2221157.contigs.RAST.CDS.1389

Subsystem: Pentose phosphate pathway